MapMan bin: Protein homeostasis > ubiquitin-proteasome system > N-degron pathways > Pro/N-degron pathway > GID ubiquitination complex
Species: Lactuca sativa
Database: MapMan bin assignment (PLAZA 5.0)
Identifier: 19.2.1.3.1
Parent bin: Protein homeostasis > ubiquitin-proteasome system > N-degron pathways > Pro/N-degron pathway
Child terms with annotated genes: Protein homeostasis > ubiquitin-proteasome system > N-degron pathways > Pro/N-degron pathway > GID ubiquitination complex > component RanBPM/GID1 (1); Protein homeostasis > ubiquitin-proteasome system > N-degron pathways > Pro/N-degron pathway > GID ubiquitination complex > ubiquitin ligase component GID2 (4); Protein homeostasis > ubiquitin-proteasome system > N-degron pathways > Pro/N-degron pathway > GID ubiquitination complex > ubiquitin-conjugating component GID3 (3); Protein homeostasis > ubiquitin-proteasome system > N-degron pathways > Pro/N-degron pathway > GID ubiquitination complex > N-recognin component GID4/GID10 (1); Protein homeostasis > ubiquitin-proteasome system > N-degron pathways > Pro/N-degron pathway > GID ubiquitination complex > component GID5 (1); Protein homeostasis > ubiquitin-proteasome system > N-degron pathways > Pro/N-degron pathway > GID ubiquitination complex > deubiquitinase component (GID6/UBP14) (1); Protein homeostasis > ubiquitin-proteasome system > N-degron pathways > Pro/N-degron pathway > GID ubiquitination complex > component GID7 (10); Protein homeostasis > ubiquitin-proteasome system > N-degron pathways > Pro/N-degron pathway > GID ubiquitination complex > component GID8 (2); Protein homeostasis > ubiquitin-proteasome system > N-degron pathways > Pro/N-degron pathway > GID ubiquitination complex > component GID9 (1)

Protein homeostasis > ubiquitin-proteasome system > N-degron pathways > Pro/N-degron pathway > GID ubiquitination complex > component RanBPM/GID1 (1):
- Lsat_1_v5_gn_1_12460

Protein homeostasis > ubiquitin-proteasome system > N-degron pathways > Pro/N-degron pathway > GID ubiquitination complex > ubiquitin ligase component GID2 (4):
- Lsat_1_v5_gn_5_110800
- Lsat_1_v5_gn_2_82060
- Lsat_1_v5_gn_5_110840
- Lsat_1_v5_gn_4_158960

Protein homeostasis > ubiquitin-proteasome system > N-degron pathways > Pro/N-degron pathway > GID ubiquitination complex > ubiquitin-conjugating component GID3 (3):
- Lsat_1_v5_gn_0_5781
- Lsat_1_v5_gn_3_6320
- Lsat_1_v5_gn_4_35780

Protein homeostasis > ubiquitin-proteasome system > N-degron pathways > Pro/N-degron pathway > GID ubiquitination complex > N-recognin component GID4/GID10 (1):
Lsat_1_v5_gn_5_153940

Protein homeostasis > ubiquitin-proteasome system > N-degron pathways > Pro/N-degron pathway > GID ubiquitination complex > component GID5 (1):
- Lsat_1_v5_gn_2_97760

Protein homeostasis > ubiquitin-proteasome system > N-degron pathways > Pro/N-degron pathway > GID ubiquitination complex > deubiquitinase component (GID6/UBP14) (1):
Lsat_1_v5_gn_0_5341

Protein homeostasis > ubiquitin-proteasome system > N-degron pathways > Pro/N-degron pathway > GID ubiquitination complex > component GID7 (10):
Lsat_1_v5_gn_9_11741, Lsat_1_v5_gn_8_75660, Lsat_1_v5_gn_9_3501, Lsat_1_v5_gn_2_39600, Lsat_1_v5_gn_1_16041, Lsat_1_v5_gn_4_27080, Lsat_1_v5_gn_4_171861, Lsat_1_v5_gn_5_45140, Lsat_1_v5_gn_3_36081, Lsat_1_v5_gn_5_147500

Protein homeostasis > ubiquitin-proteasome system > N-degron pathways > Pro/N-degron pathway > GID ubiquitination complex > component GID8 (2):
Lsat_1_v5_gn_9_82520, Lsat_1_v5_gn_7_19480

Protein homeostasis > ubiquitin-proteasome system > N-degron pathways > Pro/N-degron pathway > GID ubiquitination complex > component GID9 (1):
Lsat_1_v5_gn_9_66761
